Pathway: Lipoic acid metabolism - Janthinobacterium svalbardensis
KEGG pathway jsv00785
Organism: Janthinobacterium svalbardensis (Prokaryotes > Bacteria > Betaproteobacteria > Janthinobacterium)
Genes are placed on KEGG's reference pathway by orthology. The organism may not use every step.
Class: Metabolism > Metabolism of cofactors and vitamins

[Pyruvate oxidation, pyruvate => acetyl-CoA (module M00307, complete in this genome)]
1) Pyruvate + Thiamin diphosphate => 2-(alpha-Hydroxyethyl)thiamine diphosphate. Pyruvate + Thiamin diphosphate <=> 2-(alpha-Hydroxyethyl)thiamine diphosphate + CO2 (R00014, EC 1.2.4.1). Catalysed by pyruvate dehydrogenase E1 component: aceE (CNX70_18295), aceE (CNX70_24015).
2) 2-(alpha-Hydroxyethyl)thiamine diphosphate + Enzyme N6-(lipoyl)lysine <=> [Dihydrolipoyllysine-residue acetyltransferase] S-acetyldihydrolipoyllysine + Thiamin diphosphate (R03270, EC 1.2.4.1). Catalysed by pyruvate dehydrogenase E1 component: aceE.
3) [Dihydrolipoyllysine-residue acetyltransferase] S-acetyldihydrolipoyllysine => Acetyl-CoA + Enzyme N6-(dihydrolipoyl)lysine. Acetyl-CoA + Enzyme N6-(dihydrolipoyl)lysine <=> CoA + [Dihydrolipoyllysine-residue acetyltransferase] S-acetyldihydrolipoyllysine (R02569, EC 2.3.1.12). Catalysed by pyruvate dehydrogenase E2 component (dihydrolipoyllysine-residue acetyltransferase): aceF (CNX70_24010).
  Alternative to steps 1-3: Pyruvate => Acetyl-CoA. Pyruvate + CoA + NAD+ <=> Acetyl-CoA + CO2 + NADH + H+ (R00209, EC 1.2.1.104). Catalysed by pyruvate dehydrogenase E1 component: aceE; dihydrolipoyl dehydrogenase: CNX70_00495, lpdA (CNX70_21535), lpdA (CNX70_24005); pyruvate dehydrogenase E2 component (dihydrolipoyllysine-residue acetyltransferase): aceF.
4) Enzyme N6-(dihydrolipoyl)lysine <=> Enzyme N6-(lipoyl)lysine. Enzyme N6-(dihydrolipoyl)lysine + NAD+ <=> Enzyme N6-(lipoyl)lysine + NADH + H+ (R07618, EC 1.8.1.4). Catalysed by dihydrolipoyl dehydrogenase: CNX70_00495, lpdA.

[Lipoic acid biosynthesis, plants and bacteria, octanoyl-ACP => dihydrolipoyl-E2/H (module M00881, complete in this genome)]
1) Octanoyl-[acp] => [Lipoyl-carrier protein E2]-N6-octanoyl-L-lysine. Octanoyl-[acp] + Lipoyl-carrier protein E2 <=> [Lipoyl-carrier protein E2]-N6-octanoyl-L-lysine + Acyl-carrier protein (R12427, EC 2.3.1.181). Catalysed by lipoyl(octanoyl) transferase: CNX70_01115.
2) [Lipoyl-carrier protein E2]-N6-octanoyl-L-lysine => Enzyme N6-(dihydrolipoyl)lysine. [Lipoyl-carrier protein E2]-N6-octanoyl-L-lysine + [Fe-S] cluster scaffold protein carrying a [4Fe-4S]2+ cluster + 2 S-Adenosyl-L-methionine + 2 Reduced [2Fe-2S] ferredoxin + 8 H+ <=> Enzyme N6-(dihydrolipoyl)lysine + [Fe-S] cluster scaffold protein + 2 Hydrogen sulfide + 4 Fe2+ + 2 L-Methionine + 2 5'-Deoxyadenosine + 2 Oxidized [2Fe-2S] ferredoxin (R12423, EC 2.8.1.8). Catalysed by lipoyl synthase: lipA (CNX70_01110).
3) From the substrate of step 1: Octanoyl-[acp] => [Glycine cleavage system H]-N6-octanoyl-L-lysine. Octanoyl-[acp] + Glycine cleavage system H <=> [Glycine cleavage system H]-N6-octanoyl-L-lysine + Acyl-carrier protein (R12428, EC 2.3.1.181). Catalysed by lipoyl(octanoyl) transferase: CNX70_01115.
4) [Glycine cleavage system H]-N6-octanoyl-L-lysine => Dihydrolipoylprotein. [Glycine cleavage system H]-N6-octanoyl-L-lysine + [Fe-S] cluster scaffold protein carrying a [4Fe-4S]2+ cluster + 2 S-Adenosyl-L-methionine + 2 Reduced [2Fe-2S] ferredoxin + 8 H+ <=> Dihydrolipoylprotein + [Fe-S] cluster scaffold protein + 2 Hydrogen sulfide + 4 Fe2+ + 2 L-Methionine + 2 5'-Deoxyadenosine + 2 Oxidized [2Fe-2S] ferredoxin (R12424, EC 2.8.1.8). Catalysed by lipoyl synthase: lipA.

[Glycine cleavage system (module M00621, complete in this genome)]
1) Glycine + Lipoylprotein <=> [Protein]-S8-aminomethyldihydrolipoyllysine + CO2 (R03425, EC 1.4.4.2). Catalysed by glycine cleavage system P protein (glycine dehydrogenase): gcvP (CNX70_13475).
2) [Protein]-S8-aminomethyldihydrolipoyllysine + Tetrahydrofolate <=> Dihydrolipoylprotein + 5,10-Methylenetetrahydrofolate + Ammonia (R04125, EC 2.1.2.10). Catalysed by glycine cleavage system T protein (aminomethyltransferase): gcvT (CNX70_13485).
3) Dihydrolipoylprotein <=> Lipoylprotein. Dihydrolipoylprotein + NAD+ <=> Lipoylprotein + NADH + H+ (R03815, EC 1.8.1.4). Catalysed by dihydrolipoyl dehydrogenase: CNX70_00495, lpdA.
4) From the substrate of step 2: Glycine + Tetrahydrofolate => Ammonia + 5,10-Methylenetetrahydrofolate. Glycine + Tetrahydrofolate + NAD+ <=> 5,10-Methylenetetrahydrofolate + Ammonia + CO2 + NADH + H+ (R01221, EC 1.4.1.27). Catalysed by glycine cleavage system P protein (glycine dehydrogenase): gcvP; dihydrolipoyl dehydrogenase: CNX70_00495, lpdA; glycine cleavage system T protein (aminomethyltransferase): gcvT; glycine cleavage system H protein: gcvH (CNX70_13480).

[Further reactions]
  2-Oxoglutarate + Thiamin diphosphate => 3-Carboxy-1-hydroxypropyl-ThPP. 2-Oxoglutarate + Thiamin diphosphate <=> 3-Carboxy-1-hydroxypropyl-ThPP + CO2 (R00621, EC 1.2.4.2). Catalysed by 2-oxoglutarate dehydrogenase E1 component: CNX70_21550.
  3-Carboxy-1-hydroxypropyl-ThPP + Enzyme N6-(lipoyl)lysine <=> [Dihydrolipoyllysine-residue succinyltransferase] S-succinyldihydrolipoyllysine + Thiamin diphosphate (R03316, EC 1.2.4.2). Catalysed by 2-oxoglutarate dehydrogenase E1 component: CNX70_21550.
  [Dihydrolipoyllysine-residue succinyltransferase] S-glutaryldihydrolipoyllysine => Enzyme N6-(dihydrolipoyl)lysine + Glutaryl-CoA. Glutaryl-CoA + Enzyme N6-(dihydrolipoyl)lysine <=> CoA + [Dihydrolipoyllysine-residue succinyltransferase] S-glutaryldihydrolipoyllysine (R02571, EC 2.3.1.61). Catalysed by 2-oxoglutarate dehydrogenase E2 component (dihydrolipoamide succinyltransferase): CNX70_21545.
  [Dihydrolipoyllysine-residue succinyltransferase] S-succinyldihydrolipoyllysine => Succinyl-CoA + Enzyme N6-(dihydrolipoyl)lysine. Succinyl-CoA + Enzyme N6-(dihydrolipoyl)lysine <=> CoA + [Dihydrolipoyllysine-residue succinyltransferase] S-succinyldihydrolipoyllysine (R02570, EC 2.3.1.61). Catalysed by 2-oxoglutarate dehydrogenase E2 component (dihydrolipoamide succinyltransferase): CNX70_21545.

[Modules complete in this genome]
  Glycine cleavage system (M00621)
  Pyruvate oxidation, pyruvate => acetyl-CoA (M00307)
  Lipoic acid biosynthesis, plants and bacteria, octanoyl-ACP => dihydrolipoyl-E2/H (M00881)
